Protein biosynthesis > organelle machinery > plastidial ribosome > large ribosomal subunit proteome > component psRPL21
Triticum turgidum, MapMan bin assignment (PLAZA 5.0)

Identifier: 17.7.2.1.19
Parent bin: Protein biosynthesis > organelle machinery > plastidial ribosome > large ribosomal subunit proteome

Genes assigned to this bin (2):
- TRITD6Av1G096730
- TRITD6Bv1G092510
